EMBL GEMs Psychroserpens damuponensis JCM 17632: Valine, leucine, and isoleucine metabolism
Organism: Psychroserpens damuponensis JCM 17632
19 reactions and 14 genes.
The model file names no subsystems; reactions are grouped by the subsystem or pathway that their identifiers have in BiGG, VMH, KEGG or MetaCyc, so a group may be only a fragment of its pathway.

1. 3-hydroxyisobutyryl-CoA hydrolase, EC 3.1.2.4
   H2O + (S)-3-Hydroxyisobutyryl-CoA => Coenzyme A + H+ + 3-Hydroxy-2-methylpropanoate  (cytosol)

2. Acetolactate synthase, EC 2.2.1.6
   H+ + 2 Pyruvate => (S)-2-Acetolactate + CO2  (cytosol)
   Genes: WP_040281512.1 and WP_040281549.1

3. Ketol-acid reductoisomerase (2,3-dihydroxy-3-methylbutanoate), EC 1.1.1.86
   (R)-2,3-Dihydroxy-3-methylbutanoate + Nicotinamide adenine dinucleotide phosphate <=> (S)-2-Acetolactate + H+ + Nicotinamide adenine dinucleotide phosphate - reduced  (cytosol)
   Genes: WP_040280177.1

4. Acyl CoA dehydrogenase  isobutyryl CoA, EC 1.3.99.2
   O2 + 2 Isobutyryl-CoA => 2 H2O + 2 2-Methylprop-2-enoyl-CoA  (cytosol)
   Genes: WP_040278102.1

5. Dihydroxy-acid dehydratase (2,3-dihydroxy-3-methylbutanoate), EC 4.2.1.9
   (R)-2,3-Dihydroxy-3-methylbutanoate => 3-Methyl-2-oxobutanoate + H2O  (cytosol)
   Genes: WP_040281510.1

6. 2-isopropylmalate synthase, EC 2.3.3.13
   3-Methyl-2-oxobutanoate + Acetyl-CoA + H2O => 3-Carboxy-3-hydroxy-4-methylpentanoate + Coenzyme A + H+  (cytosol)
   Genes: WP_052467048.1

7. 2-isopropylmalate hydratase, EC 4.2.1.33
   2-Isopropylmaleate + H2O <=> 3-Carboxy-3-hydroxy-4-methylpentanoate  (cytosol)
   Genes: WP_040280198.1 and WP_040280199.1

8. Valine dehydrogenase, EC 1.4.1.23, 1.4.1.9
   H2O + Nicotinamide adenine dinucleotide + L-Valine <=> 3-Methyl-2-oxobutanoate + H+ + Nicotinamide adenine dinucleotide - reduced + Ammonium  (cytosol)
   Genes: WP_040279867.1

9. Valine transaminase, EC 2.6.1.6
   2-Oxoglutarate + L-Valine <=> 3-Methyl-2-oxobutanoate + L-Glutamate  (cytosol)
   Genes: WP_040279926.1 or WP_040282424.1

10. Isoleucine transaminase, EC 2.6.1.42
   2-Oxoglutarate + L-Isoleucine <=> (S)-3-Methyl-2-oxopentanoate + L-Glutamate  (cytosol)
   Genes: WP_040282424.1

11. Leucine transaminase, EC 2.6.1.67
   2-Oxoglutarate + L-Leucine <=> 4-Methyl-2-oxopentanoate + L-Glutamate  (cytosol)
   Genes: WP_040279926.1 or WP_040282424.1

12. L leucine dehydrogenase, EC 1.4.1.9
   H2O + L-Leucine + Nicotinamide adenine dinucleotide <=> 4-Methyl-2-oxopentanoate + H+ + Nicotinamide adenine dinucleotide - reduced + Ammonium  (cytosol)
   Genes: WP_040279867.1

13. 3-isopropylmalate dehydrogenase, EC 1.1.1.85
   3-Carboxy-2-hydroxy-4-methylpentanoate + Nicotinamide adenine dinucleotide => 3-Carboxy-4-methyl-2-oxopentanoate + H+ + Nicotinamide adenine dinucleotide - reduced  (cytosol)
   Genes: WP_040280197.1

14. 2-Oxo-4-methyl-3-carboxypentanoate decarboxylation, EC 1.1.1.85
   3-Carboxy-4-methyl-2-oxopentanoate + H+ => 4-Methyl-2-oxopentanoate + CO2  (cytosol)
   Genes: none (spontaneous)

15. 3-isopropylmalate dehydratase, EC 4.2.1.33
   3-Carboxy-2-hydroxy-4-methylpentanoate <=> 2-Isopropylmaleate + H2O  (cytosol)
   Genes: WP_040280198.1 and WP_040280199.1

16. L-threonine deaminase, EC 4.3.1.19
   L-Threonine => 2-Oxobutanoate + Ammonium  (cytosol)
   Genes: WP_040280098.1 or WP_040280178.1

17. 2-aceto-2-hydroxybutanoate synthase, EC 2.2.1.6
   2-Oxobutanoate + H+ + Pyruvate => (S)-2-Aceto-2-hydroxybutanoate + CO2  (cytosol)
   Genes: WP_040281512.1 and WP_040281549.1

18. Ketol-acid reductoisomerase (2-Acetolactate), EC 1.1.1.86
   (S)-2-Aceto-2-hydroxybutanoate + H+ + Nicotinamide adenine dinucleotide phosphate - reduced <=> (R)-2,3-Dihydroxy-3-methylpentanoate + Nicotinamide adenine dinucleotide phosphate  (cytosol)
   Genes: WP_040280177.1

19. Dihydroxy-acid dehydratase (2,3-dihydroxy-3-methylpentanoate), EC 4.2.1.9
   (R)-2,3-Dihydroxy-3-methylpentanoate => (S)-3-Methyl-2-oxopentanoate + H2O  (cytosol)
   Genes: WP_040281510.1